Pathway: Glycosphingolipid biosynthesis - ganglio series - Cebus imitator (Panamanian white-faced capuchin)
KEGG pathway cimi00604
Organism: Cebus imitator (Panamanian white-faced capuchin) (Eukaryotes > Animals > Mammals > Primates)
The steps and any description are KEGG's general ones. This genome's genes are matched to them by orthology.
Class: Metabolism > Glycan biosynthesis and metabolism

[Glycosphingolipid biosynthesis, ganglio series, LacCer => GT3 (module M00069, complete in this genome)]
1. Lactosylceramide => GM3. CMP-N-acetylneuraminate + Lactosylceramide <=> CMP + GM3 (R05937, EC 2.4.3.9). Catalysed by lactosylceramide alpha-2,3-sialyltransferase (sialyltransferase 9): ST3GAL5 (108309994).
2. GM3 => GD3. CMP-N-acetylneuraminate + GM3 <=> CMP + GD3 (R05940, EC 2.4.3.8). Catalysed by alpha-N-acetylneuraminate alpha-2,8-sialyltransferase (sialyltransferase 8A): ST8SIA1 (108300261).
3. GD3 => GT3. CMP-N-acetylneuraminate + GD3 <=> CMP + GT3 (R05947, EC 2.4.3.8). Catalysed by alpha-N-acetyl-neuraminate alpha-2,8-sialyltransferase (sialyltransferase 8E): ST8SIA5 (108305138); alpha-N-acetylneuraminate alpha-2,8-sialyltransferase (sialyltransferase 8A): ST8SIA1.

[Further reactions]
- Lactosylceramide => GA2. UDP-N-acetyl-D-galactosamine + Lactosylceramide <=> UDP + GA2 (R05938, EC 2.4.1.92). Catalysed by (N-Acetylneuraminyl)-galactosylglucosylceramide N-acetylgalactosaminyltransferase: B4GALNT1 (108309735).
- GA2 => Asialo-GM1. UDP-D-galactose + GA2 <=> UDP + Asialo-GM1 (R05956, EC 2.4.1.62). Catalysed by ganglioside galactosyltransferase: B3GALT4 (108300055).
- Asialo-GM1 => GM1b. CMP-N-acetylneuraminate + Asialo-GM1 <=> CMP + GM1b (R05957, EC 2.4.3.2). Catalysed by beta-galactoside alpha-2,3-sialyltransferase (sialyltransferase 4A): ST3GAL1 (108283561); beta-galactoside alpha-2,3-sialyltransferase (sialyltransferase 4B): ST3GAL2 (108294382).
- GM1b => GD1c. CMP-N-acetylneuraminate + GM1b <=> CMP + GD1c (R05958). Catalysed by alpha-N-acetyl-neuraminate alpha-2,8-sialyltransferase (sialyltransferase 8E): ST8SIA5.
- GM1b => GD1a. CMP-N-acetylneuraminate + GM1b <=> CMP + GD1a (R05959, EC 2.4.3.7). Catalysed by N-acetylgalactosaminide alpha-2,6-sialyltransferase (sialyltransferase 7C): ST6GALNAC3 (108306511); N-acetylgalactosaminide alpha-2,6-sialyltransferase (sialyltransferase 7D): ST6GALNAC4 (108318187); N-acetylgalactosaminide alpha-2,6-sialyltransferase (sialyltransferase 7E): ST6GALNAC5 (108306496); N-acetylgalactosaminide alpha-2,6-sialyltransferase (sialyltransferase 7F): ST6GALNAC6 (108318189).
- GM3 => GM2. UDP-N-acetyl-D-galactosamine + GM3 <=> UDP + GM2 (R05939, EC 2.4.1.92). Catalysed by (N-Acetylneuraminyl)-galactosylglucosylceramide N-acetylgalactosaminyltransferase: B4GALNT1.
- GM2 => GM1. UDP-D-galactose + GM2 <=> UDP + GM1 (R05941, EC 2.4.1.62). Catalysed by ganglioside galactosyltransferase: B3GALT4.
- GM1 => GD1a. CMP-N-acetylneuraminate + GM1 <=> CMP + GD1a (R05942, EC 2.4.3.2). Catalysed by beta-galactoside alpha-2,3-sialyltransferase (sialyltransferase 4A): ST3GAL1; beta-galactoside alpha-2,3-sialyltransferase (sialyltransferase 4B): ST3GAL2.
- GD1a => GT1a. CMP-N-acetylneuraminate + GD1a <=> CMP + GT1a (R05943, EC 2.4.3.-). Catalysed by alpha-N-acetyl-neuraminate alpha-2,8-sialyltransferase (sialyltransferase 8E): ST8SIA5.
- GD1a => GT1aalpha. CMP-N-acetylneuraminate + GD1a <=> CMP + GT1aalpha (R05945). Catalysed by N-acetylgalactosaminide alpha-2,6-sialyltransferase (sialyltransferase 7F): ST6GALNAC6.
- GM1 => GM2. GM1 + H2O <=> GM2 + D-Galactose (R06010, EC 3.2.1.23). Catalysed by beta-galactosidase: GLB1 (108299428).
- GM2 => GM3. GM2 + H2O <=> GM3 + N-Acetyl-D-galactosamine (R06004, EC 3.2.1.52). Catalysed by hexosaminidase: HEXB (108303712), HEXA (108317524).
- GD3 => GD2. UDP-N-acetyl-D-galactosamine + GD3 <=> UDP + GD2 (R05946, EC 2.4.1.92). Catalysed by (N-Acetylneuraminyl)-galactosylglucosylceramide N-acetylgalactosaminyltransferase: B4GALNT1.
- GD2 => GD1b. UDP-D-galactose + GD2 <=> UDP + GD1b (R05948, EC 2.4.1.62). Catalysed by ganglioside galactosyltransferase: B3GALT4.
- GD1b => GT1b. CMP-N-acetylneuraminate + GD1b <=> CMP + GT1b (R05949, EC 2.4.3.2). Catalysed by beta-galactoside alpha-2,3-sialyltransferase (sialyltransferase 4A): ST3GAL1; beta-galactoside alpha-2,3-sialyltransferase (sialyltransferase 4B): ST3GAL2.
- GT1b => GQ1b. CMP-N-acetylneuraminate + GT1b <=> CMP + GQ1b (R05950, EC 2.4.99.-). Catalysed by alpha-N-acetyl-neuraminate alpha-2,8-sialyltransferase (sialyltransferase 8E): ST8SIA5.
- GT1b => GQ1balpha. CMP-N-acetylneuraminate + GT1b <=> CMP + GQ1balpha (R05951). Catalysed by N-acetylgalactosaminide alpha-2,6-sialyltransferase (sialyltransferase 7F): ST6GALNAC6.
- GT3 => GT2. UDP-N-acetyl-D-galactosamine + GT3 <=> UDP + GT2 (R05952, EC 2.4.1.92). Catalysed by (N-Acetylneuraminyl)-galactosylglucosylceramide N-acetylgalactosaminyltransferase: B4GALNT1.
- GT2 => GT1c. UDP-D-galactose + GT2 <=> UDP + GT1c (R05953, EC 2.4.1.62). Catalysed by ganglioside galactosyltransferase: B3GALT4.

[Other genes on the map]
- SLC33A1 (108300222): MFS transporter, PAT family, solute carrier family 33 (acetyl-CoA transportor), member 1 [K03372; EC 2.3.1.-]

[Modules complete in this genome]
- Glycosphingolipid biosynthesis, ganglio series, LacCer => GT3 (M00069)
